A KEGG organism pathway
Organism: Pseudomonas khavaziana (Prokaryotes > Bacteria > other Gammaproteobacteria > Pseudomonas)
Genes are placed on KEGG's reference pathway by orthology. The organism may not use every step.
Only part of this genome's gene assignments is listed here.

Reactions:
  Geranoyl-CoA => 3-(4-Methylpent-3-en-1-yl)pent-2-enedioyl-CoA. ATP + Geranoyl-CoA + HCO3- <=> ADP + Orthophosphate + 3-(4-Methylpent-3-en-1-yl)pent-2-enedioyl-CoA (R03494, EC 6.4.1.5). Catalysed by geranyl-CoA carboxylase beta subunit: atuC (QYQ93_20405).
  7-Methyl-3-oxo-6-octenoyl-CoA => 5-Methylhex-4-enoyl-CoA. 7-Methyl-3-oxo-6-octenoyl-CoA + CoA <=> 5-Methylhex-4-enoyl-CoA + Acetyl-CoA (R08091, EC 2.3.1.16). Catalysed by acetyl-CoA acyltransferase: QYQ93_20035.
  (2E)-5-Methylhexa-2,4-dienoyl-CoA => 3-Hydroxy-5-methylhex-4-enoyl-CoA. (2E)-5-Methylhexa-2,4-dienoyl-CoA + H2O <=> 3-Hydroxy-5-methylhex-4-enoyl-CoA (R08093, EC 4.2.1.17). Catalysed by enoyl-CoA hydratase: QYQ93_14480; 3-hydroxyacyl-CoA dehydrogenase / enoyl-CoA hydratase / 3-hydroxybutyryl-CoA epimerase / enoyl-CoA isomerase: fadB (QYQ93_08735).
  3-Hydroxy-5-methylhex-4-enoyl-CoA => 5-Methyl-3-oxo-4-hexenoyl-CoA. 3-Hydroxy-5-methylhex-4-enoyl-CoA + NAD+ <=> 5-Methyl-3-oxo-4-hexenoyl-CoA + NADH + H+ (R08094, EC 1.1.1.35). Catalysed by 3-hydroxyacyl-CoA dehydrogenase / enoyl-CoA hydratase / 3-hydroxybutyryl-CoA epimerase / enoyl-CoA isomerase: fadB.
  5-Methyl-3-oxo-4-hexenoyl-CoA => 3-Methylcrotonyl-CoA. 5-Methyl-3-oxo-4-hexenoyl-CoA + CoA <=> 3-Methylcrotonyl-CoA + Acetyl-CoA (R08095, EC 2.3.1.16). Catalysed by acetyl-CoA acyltransferase: QYQ93_20035.
  cis-2-Methyl-5-isopropylhexa-2,5-dienoyl-CoA => 3-Hydroxy-2,6-dimethyl-5-methylene-heptanoyl-CoA. cis-2-Methyl-5-isopropylhexa-2,5-dienoyl-CoA + H2O <=> 3-Hydroxy-2,6-dimethyl-5-methylene-heptanoyl-CoA (R06411, EC 4.2.1.17). Catalysed by enoyl-CoA hydratase: QYQ93_14480; 3-hydroxyacyl-CoA dehydrogenase / enoyl-CoA hydratase / 3-hydroxybutyryl-CoA epimerase / enoyl-CoA isomerase: fadB.
  trans-2-Methyl-5-isopropylhexa-2,5-dienoyl-CoA => 3-Hydroxy-2,6-dimethyl-5-methylene-heptanoyl-CoA. trans-2-Methyl-5-isopropylhexa-2,5-dienoyl-CoA + H2O <=> 3-Hydroxy-2,6-dimethyl-5-methylene-heptanoyl-CoA (R06412, EC 4.2.1.17). Catalysed by enoyl-CoA hydratase: QYQ93_14480; 3-hydroxyacyl-CoA dehydrogenase / enoyl-CoA hydratase / 3-hydroxybutyryl-CoA epimerase / enoyl-CoA isomerase: fadB.
  Citronellyl-CoA => Geranoyl-CoA. Citronellyl-CoA + Acceptor <=> Geranoyl-CoA + Reduced acceptor (R08089, EC 1.3.99.-). Catalysed by citronellyl-CoA dehydrogenase: atuD (QYQ93_20410).

The pathway described above: Pinene, camphor and geraniol degradation - Pseudomonas khavaziana
KEGG pathway pkv00907
Class: Metabolism > Metabolism of terpenoids and polyketides
